DNA replication in Haloplanus rubicundus

Class: Genetic information processing. Proteins placed by automatic annotation (unreviewed entries).

Member: ribonucleoside-diphosphate reductase (EC 1.17.4.1). Genes: DU500_05650 (A0A345E195), DU500_08020 (A0A345E2F3)
  a 2'-deoxyribonucleoside 5'-diphosphate + [thioredoxin]-disulfide + H2O = a ribonucleoside 5'-diphosphate + [thioredoxin]-dithiol [RHEA:23252]
